Pathway: Histidine metabolism - Microvirga lotononidis
KEGG pathway mld00340
Organism: Microvirga lotononidis (Prokaryotes > Bacteria > Alphaproteobacteria > Microvirga)
Projected from a reference pathway through KEGG orthologs, so not all of it need apply to this organism.
Class: Metabolism > Amino acid metabolism

Histidine biosynthesis, PRPP => histidine (module M00026, complete in this genome)
Step 1: 5-Phospho-alpha-D-ribose 1-diphosphate <=> 1-(5-Phospho-D-ribosyl)-ATP. 1-(5-Phospho-D-ribosyl)-ATP + Diphosphate <=> ATP + 5-Phospho-alpha-D-ribose 1-diphosphate (R01071, EC 2.4.2.17). Catalysed by ATP phosphoribosyltransferase: hisG (U0023_02860); ATP phosphoribosyltransferase regulatory subunit: U0023_02855.
Step 2: 1-(5-Phospho-D-ribosyl)-ATP => Phosphoribosyl-AMP. 1-(5-Phospho-D-ribosyl)-ATP + H2O <=> Phosphoribosyl-AMP + Diphosphate (R04035, EC 3.6.1.31). Catalysed by phosphoribosyl-ATP pyrophosphohydrolase: U0023_08445.
Step 3: Phosphoribosyl-AMP => 5-(5-Phospho-D-ribosylaminoformimino)-1-(5-phosphoribosyl)-imidazole-4-carboxamide. Phosphoribosyl-AMP + H2O <=> 5-(5-Phospho-D-ribosylaminoformimino)-1-(5-phosphoribosyl)-imidazole-4-carboxamide (R04037, EC 3.5.4.19). Catalysed by phosphoribosyl-AMP cyclohydrolase: hisI (U0023_17120).
Step 4: 5-(5-Phospho-D-ribosylaminoformimino)-1-(5-phosphoribosyl)-imidazole-4-carboxamide <=> N-(5'-Phospho-D-1'-ribulosylformimino)-5-amino-1-(5''-phospho-D-ribosyl)-4-imidazolecarboxamide (R04640, EC 5.3.1.16). Catalysed by phosphoribosylformimino-5-aminoimidazole carboxamide ribotide isomerase: hisA (U0023_08425).
Step 5: N-(5'-Phospho-D-1'-ribulosylformimino)-5-amino-1-(5''-phospho-D-ribosyl)-4-imidazolecarboxamide => D-erythro-1-(Imidazol-4-yl)glycerol 3-phosphate. N-(5'-Phospho-D-1'-ribulosylformimino)-5-amino-1-(5''-phospho-D-ribosyl)-4-imidazolecarboxamide + L-Glutamine <=> D-erythro-1-(Imidazol-4-yl)glycerol 3-phosphate + 1-(5'-Phosphoribosyl)-5-amino-4-imidazolecarboxamide + L-Glutamate (R04558, EC 4.3.2.10). Catalysed by imidazole glycerol-phosphate synthase subunit HisF: hisF (U0023_08435); imidazole glycerol-phosphate synthase subunit HisH: hisH (U0023_08420).
Step 6: D-erythro-1-(Imidazol-4-yl)glycerol 3-phosphate => 3-(Imidazol-4-yl)-2-oxopropyl phosphate. D-erythro-1-(Imidazol-4-yl)glycerol 3-phosphate <=> 3-(Imidazol-4-yl)-2-oxopropyl phosphate + H2O (R03457, EC 4.2.1.19). Catalysed by imidazoleglycerol-phosphate dehydratase: hisB (U0023_08410).
Step 7: 3-(Imidazol-4-yl)-2-oxopropyl phosphate <=> L-Histidinol phosphate. L-Histidinol phosphate + 2-Oxoglutarate <=> 3-(Imidazol-4-yl)-2-oxopropyl phosphate + L-Glutamate (R03243, EC 2.6.1.9). Catalysed by histidinol-phosphate aminotransferase: U0023_28245, U0023_10195.
Step 8: L-Histidinol phosphate => L-Histidinol. L-Histidinol phosphate + H2O <=> L-Histidinol + Orthophosphate (R03013, EC 3.1.3.15). Catalysed by histidinol-phosphatase: hisN (U0023_05310).
Step 9: L-Histidinol => L-Histidinal. L-Histidinol + NAD+ <=> L-Histidinal + NADH + H+ (R03012, EC 1.1.1.23). Catalysed by histidinol dehydrogenase: hisD (U0023_13335).
Step 10: L-Histidinal => L-Histidine. L-Histidinal + H2O + NAD+ <=> L-Histidine + NADH + H+ (R01163, EC 1.1.1.23). Catalysed by histidinol dehydrogenase: hisD.

Histidine degradation, histidine => N-formiminoglutamate => glutamate (module M00045, complete in this genome)
Step 1: L-Histidine => Urocanate. L-Histidine <=> Urocanate + Ammonia (R01168, EC 4.3.1.3). Catalysed by histidine ammonia-lyase: U0023_06515, hutH (U0023_16640).
Step 2: Urocanate => 4-Imidazolone-5-propanoate. 4-Imidazolone-5-propanoate <=> Urocanate + H2O (R02914, EC 4.2.1.49). Catalysed by urocanate hydratase: hutU (U0023_16630).
Step 3: 4-Imidazolone-5-propanoate => N-Formimino-L-glutamate. 4-Imidazolone-5-propanoate + H2O <=> N-Formimino-L-glutamate (R02288, EC 3.5.2.7). Catalysed by imidazolonepropionase: hutI (U0023_16645).
Step 4: N-Formimino-L-glutamate => N-Formyl-L-glutamate. N-Formimino-L-glutamate + H2O <=> N-Formyl-L-glutamate + Ammonia (R02286, EC 3.5.3.13). Catalysed by formimidoylglutamate deiminase: U0023_16650.
Step 5: N-Formyl-L-glutamate => L-Glutamate. N-Formyl-L-glutamate + H2O <=> Formate + L-Glutamate (R00525, EC 3.5.1.68). Catalysed by N-formylglutamate deformylase: hutG (U0023_16635).

Further reactions
- Imidazole-4-acetaldehyde => Imidazole-4-acetate. Imidazole-4-acetaldehyde + NAD+ + H2O <=> Imidazole-4-acetate + NADH + H+ (R04065, EC 1.2.1.3). Catalysed by aldehyde dehydrogenase (NAD+): U0023_25070, U0023_27715, U0023_32215, U0023_17910.
- N-Methylhistamine => Methylimidazole acetaldehyde. N-Methylhistamine + H2O + Oxygen <=> Methylimidazole acetaldehyde + Ammonia + Hydrogen peroxide (R04674, EC 1.4.3.4). Catalysed by monoamine oxidase: U0023_23010, U0023_25045.

Modules complete in this genome
- Histidine biosynthesis, PRPP => histidine (M00026)
- Histidine degradation, histidine => N-formiminoglutamate => glutamate (M00045)
